Guanine degradation in Nostocoides japonicum T1-X7

Class: Purine metabolism. Proteins placed by automatic annotation (unreviewed entries).

Other members. Genes: guaD (BN12_410021, A0A077M546)
